Organism: Manihot esculenta
Source: MapMan bin assignment (MapMan store resource 540)

Genes assigned to this bin (1):
- LOC110621912 (exonuclease DPD1, chloroplastic/mitochondrial)

MapMan bin: Chromatin organisation > organelle machinery > DNA homeostasis > DNA exonuclease (DPD1)
Identifier: 12.7.3.1
Parent bin: Chromatin organisation > organelle machinery > DNA homeostasis
